UDP-alpha-D-xylose biosynthesis in Bacteroides faecichinchillae

Class: Nucleotide-sugar biosynthesis. Proteins placed by automatic annotation (unreviewed entries).

Other members. Genes: SAMN05444349_10797 (A0A1M4WZY2)
